MapMan bin: RNA processing > organelle machinery > RNA modification > C-to-U RNA editing > PPR-type RNA editing factor activities > RNA editing factor (MEF7)
Species: Glycine max
Database: MapMan bin assignment (MapMan store resource 533)
Identifier: 16.6.2.2.4.5
Parent bin: RNA processing > organelle machinery > RNA modification > C-to-U RNA editing > PPR-type RNA editing factor activities

Genes assigned to this bin (1):
- LOC100800858 (putative pentatricopeptide repeat-containing protein At5g09950)
